Inositol phosphate metabolism - Acidovorax ebreus
KEGG pathway dia00562
Organism: Acidovorax ebreus (Prokaryotes > Bacteria > Betaproteobacteria > Diaphorobacter)
The steps and any description are KEGG's general ones. This genome's genes are matched to them by orthology.
Class: Metabolism > Carbohydrate metabolism

Reactions:
- 1D-myo-Inositol 3-phosphate => myo-Inositol. 1D-myo-Inositol 3-phosphate + H2O <=> myo-Inositol + Orthophosphate (R01187, EC 3.1.3.25). Catalysed by myo-inositol-1(or 4)-monophosphatase: Dtpsy_0963.
- Inositol 1-phosphate => myo-Inositol. Inositol 1-phosphate + H2O <=> myo-Inositol + Orthophosphate (R01185, EC 3.1.3.25). Catalysed by myo-inositol-1(or 4)-monophosphatase: Dtpsy_0963.
- 3-Oxopropanoate => Acetyl-CoA. 3-Oxopropanoate + CoA + NAD+ <=> Acetyl-CoA + CO2 + NADH + H+ (R00705, EC 1.2.1.18, 1.2.1.27). Catalysed by malonate-semialdehyde dehydrogenase (acetylating) / methylmalonate-semialdehyde dehydrogenase: Dtpsy_1813, Dtpsy_3456.
- 3-Oxopropanoate => Acetyl-CoA. 3-Oxopropanoate + CoA + NADP+ <=> Acetyl-CoA + CO2 + NADPH + H+ (R00706, EC 1.2.1.18). Catalysed by malonate-semialdehyde dehydrogenase (acetylating) / methylmalonate-semialdehyde dehydrogenase: Dtpsy_1813, Dtpsy_3456.
- Glycerone phosphate => D-Glyceraldehyde 3-phosphate. D-Glyceraldehyde 3-phosphate <=> Glycerone phosphate (R01015, EC 5.3.1.1). Catalysed by triosephosphate isomerase (TIM): Dtpsy_0870.
- myo-Inositol 4-phosphate => myo-Inositol. myo-Inositol 4-phosphate + H2O <=> myo-Inositol + Orthophosphate (R01186, EC 3.1.3.25). Catalysed by myo-inositol-1(or 4)-monophosphatase: Dtpsy_0963.
